Ligand: NPTX1
Organism: Callithrix jacchus

Receptors in cell-cell communication lists:
1. GRIA4: listed by ConnectomeDB2025; inferred from the human pair; PMID 17610819
2. NPTXR: listed by ConnectomeDB2025; inferred from the human pair; PMID 9261167